Organism: Glycine max
Source: MapMan bin assignment (PLAZA 5.0)

Genes assigned to this bin (1):
- LOC100500547 (photosynthetic NDH subunit of lumenal location 4-like)

MapMan bin: Photosynthesis > photophosphorylation > chlororespiration > NADH dehydrogenase-like (NDH) complex > lumen subcomplex L > component PnsL4
Identifier: 1.1.8.1.4.4
Parent bin: Photosynthesis > photophosphorylation > chlororespiration > NADH dehydrogenase-like (NDH) complex > lumen subcomplex L
